GMP biosynthesis via salvage pathway in Brenneria roseae subsp. americana

Class: Purine metabolism. Proteins placed by automatic annotation (unreviewed entries).

Sub-pathway: GMP from guanine
Step 1 of 1: hypoxanthine phosphoribosyltransferase (EC 2.4.2.8); xanthine phosphoribosyltransferase (EC 2.4.2.22). Genes: gpt (B4923_17940, A0A2U1TKV4)
  IMP + diphosphate = hypoxanthine + 5-phospho-alpha-D-ribose 1-diphosphate [RHEA:17973]
  GMP + diphosphate = guanine + 5-phospho-alpha-D-ribose 1-diphosphate [RHEA:25424]
  XMP + diphosphate = xanthine + 5-phospho-alpha-D-ribose 1-diphosphate [RHEA:10800]
